MapMan bin: Protein modification > glycosylation > N-linked glycosylation > dolichol-phosphate-linked oligosaccharide precursor assembly > ALG13-ALG14 UDP-N-acetylglucosamine transferase heterodimer > membrane-anchor component ALG14
Species: Citrus clementina
Database: MapMan bin assignment (PLAZA 5.0)
Identifier: 18.1.1.4.2.2
Parent bin: Protein modification > glycosylation > N-linked glycosylation > dolichol-phosphate-linked oligosaccharide precursor assembly > ALG13-ALG14 UDP-N-acetylglucosamine transferase heterodimer

Genes assigned to this bin (2):
- LOC18053259 (UDP-N-acetylglucosamine transferase subunit ALG14)
- Ciclev10013445m.g
